# External stimuli response > gravity > sensing and signalling > regulatory protein factor (RLD)

Organism: Arabidopsis thaliana
Source: MapMan bin assignment (PLAZA 5.0)

Genes assigned to this bin (2):
- AT5G42140 (Regulator of chromosome condensation (RCC1) family with FYVE zinc finger domain-containing protein)
- PRAF1 (Regulator of chromosome condensation (RCC1) family with FYVE zinc finger domain-containing protein)

Identifier: 26.3.1.3
Parent bin: External stimuli response > gravity > sensing and signalling
